RAB1B
Organism: Homo sapiens
Evidence: text mining, prediction, high-throughput screens or automatic expansion of pathway diagrams; not curated as such by hand
Identifier: Q9H0U4
Protein name: Ras-related protein Rab-1B

Text-mined or predicted regulation:
- LRRK2 (Leucine-rich repeat serine/threonine-protein kinase 2) acts on RAB1B [REACH, Sparser; PMID 32227113]
- Transcription factors without a cited paper, each regulates transcription of RAB1B: E2F4, EGR1, ETS1, SPI1, TFAP2C [PAZAR, DoRothEA confidence D]; NRF1 [ENCODE-proximal]; SIX5 [ReMap, DoRothEA confidence D]
- Phosphorylation at Thr72 by LRRK2 [REACH, Sparser; PMID 32227113]